L-cysteine biosynthesis in Kazachstania africana CBS 2517

Class: Amino-acid biosynthesis. Proteins placed by automatic annotation (unreviewed entries).

Sub-pathway: L-cysteine from L-homocysteine and L-serine
Step 1 of 2: cystathionine beta-synthase (EC 4.2.1.22). Genes: KAFR0I01230 (KAFR_0I01230, H2AZV4)
  L-homocysteine + L-serine = L,L-cystathionine + H2O [RHEA:10112]
